Synthesis of DNA

Organism: Rosa chinensis
Source: Plant Reactome R-RCH-9675868; GO: DNA replication (GO:0006260)

Inferred computationally, by protein orthology, from the curated rice pathway; names of forms and residue numbers follow that pathway's proteins.

Parent pathway: S phase
Child pathways:
- DNA replication Initiation (followed by: DNA strand Elongation)
- DNA strand Elongation (followed by: Maturation)
- Maturation

Genes (sub-pathways included) (33): LOC112164646, LOC112165739, LOC112166531, LOC112168234, LOC112168379, LOC112168874, LOC112173086, LOC112173232, LOC112173365, LOC112175095, LOC112176132, LOC112176932, LOC112181610, LOC112181664, LOC112186501, LOC112186878, LOC112187222, LOC112188178, LOC112189208, LOC112189702, LOC112192174, LOC112195302, LOC112195432, LOC112197554, LOC112197634, LOC112198333, LOC112198392, LOC112198528, LOC112201691, LOC112203072, LOC112203493, RchiOBHm_Chr6g0245381, RchiOBHm_Chr6g0266891